# Cellular respiration > oxidative phosphorylation > ATP synthase complex > assembly > chaperone (ATP12)

Organism: Cenchrus purpureus
Source: MapMan bin assignment (PLAZA 5.0)

Genes assigned to this bin (3):
- GWHGAORA006094
- GWHGAORA006117
- GWHGAORA049759

Identifier: 2.4.6.3.3
Parent bin: Cellular respiration > oxidative phosphorylation > ATP synthase complex > assembly
